Path2Models BMID000000142483: Phosphonate and phosphinate metabolism
Organism: Torulaspora delbrueckii
1 reaction and 1 gene.
The model assigns no subsystems; reactions are grouped by the KEGG pathway of their KEGG reaction, so a group may be only a fragment of its pathway. Arrows are two-way because the pipeline did not curate directions.

reaction | equation | compartment | EC | gene rule | PMID
MNXR55321_i: CTP:ethanolamine-phosphate cytidylyltransferase | H(+) + diphosphate(3-) + CMP-2-aminoethylphosphonate <=> (2-aminoethyl)phosphonic acid zwitterion + CTP(3-) | intracellular | 2.7.7.14 | ECT1 [TDEL_0D03070] | -